XMP biosynthesis via de novo pathway in Streptomyces fulvorobeus

Class: Purine metabolism. Proteins placed by automatic annotation (unreviewed entries).

Sub-pathway: XMP from IMP
Step 1 of 1: IMP dehydrogenase (EC 1.1.1.205). Genes: guaB (Sfulv_36870, A0A7J0CAX9)
  IMP + NAD(+) + H2O = XMP + NADH + H(+) [RHEA:11708]
